Pectin degradation in Streptomyces diastatochromogenes

Class: Glycan metabolism. Proteins placed by automatic annotation (unreviewed entries).

Sub-pathway: 2-dehydro-3-deoxy-D-gluconate from pectin
Step 1 of 5: pectinesterase (EC 3.1.1.11). Genes: BEK98_02710 (A0A233SVA2), BEK98_02705 (A0A233SVN7)
  [(1->4)-alpha-D-galacturonosyl methyl ester](n) + n H2O = [(1->4)-alpha-D-galacturonosyl](n) + n methanol + n H(+) [RHEA:22380]
